D-myo-inositol (1,4,5)-trisphosphate biosynthesis

Organism: Panicum virgatum
Source: SwitchgrassCyc enzyme list, placed on PMN pathways by enzyme name (computationally predicted pathway/genome database)

Steps:
1. a CDP-diacylglycerol + myo-inositol => a 1-phosphatidyl-1D-myo-inositol + CMP + H+ (EC 2.7.8.11; 2.7.8.11-RXN)
   enzyme: phosphatidylinositol synthase, encoded by Pavir.4KG367900, Pavir.4NG299400
2. a 1-phosphatidyl-1D-myo-inositol + ATP => a 1-phosphatidyl-1D-myo-inositol 4-phosphate + ADP + H+ (EC 2.7.1.67; 1-PHOSPHATIDYLINOSITOL-KINASE-RXN)
   enzyme: phosphatidylinositol 4-kinase, encoded by Pavir.8KG169000, Pavir.7KG386300, Pavir.4KG209000, Pavir.4KG130400, Pavir.6NG267100, Pavir.6NG267025, Pavir.2KG401300, Pavir.5NG183800, Pavir.3NG178509, Pavir.9KG035694, Pavir.6KG332000, Pavir.3KG206583, Pavir.1KG163100, Pavir.7NG431200, Pavir.9NG134000, Pavir.5KG181400, Pavir.8NG166700, Pavir.2NG398200, Pavir.4NG205500, Pavir.4NG146400
3. a 1-phosphatidyl-1D-myo-inositol 4-phosphate + ATP => a 1-phosphatidyl-1D-myo-inositol 4,5-bisphosphate + ADP + H+ (EC 2.7.1.68; 2.7.1.68-RXN)
   enzyme: phosphatidylinositol 4 phosphate 5 kinase, encoded by Pavir.8KG032700, Pavir.4KG365101, Pavir.2KG349301, Pavir.2KG578300, Pavir.2KG360300, Pavir.9KG450700, Pavir.9KG451000, Pavir.9KG134500, Pavir.3NG010690, Pavir.9KG036000, Pavir.9KG514000, Pavir.9KG032100, Pavir.9KG342484, Pavir.3KG022100, Pavir.6KG305700, Pavir.9NG578800, Pavir.8NG030001, Pavir.9NG253700, Pavir.9NG143000, Pavir.9NG666900, Pavir.9NG578700, Pavir.4NG345200, Pavir.4NG345300, Pavir.2NG159100, Pavir.9NG146000, Pavir.9NG458714, Pavir.2NG619600, Pavir.2NG350403
4. a 1-phosphatidyl-1D-myo-inositol 5-phosphate + ATP => a 1-phosphatidyl-1D-myo-inositol 4,5-bisphosphate + ADP + H+ (EC 2.7.1.149; 2.7.1.149-RXN)
   no enzyme is linked to this step in the database
5. a 1-phosphatidyl-1D-myo-inositol 4,5-bisphosphate + H2O => a 1,2-diacyl-sn-glycerol + D-myo-inositol (1,4,5)-trisphosphate + H+ (EC 3.1.4.11; 3.1.4.11-RXN)
   enzyme: 1-phosphatidylinositol-4,5-bisphosphate phosphodiesterase, encoded by Pavir.8KG254700, Pavir.8KG018100, Pavir.2KG241501, Pavir.2KG032900, Pavir.3NG142409, Pavir.9KG478600, Pavir.3KG124800, Pavir.3KG006444, Pavir.9NG686100, Pavir.8NG006900, Pavir.2NG612500, Pavir.2NG588520
   follows step 3

Genes (62): Pavir.4KG367900, Pavir.4NG299400, Pavir.8KG169000, Pavir.7KG386300, Pavir.4KG209000, Pavir.4KG130400, Pavir.6NG267100, Pavir.6NG267025, Pavir.2KG401300, Pavir.5NG183800, Pavir.3NG178509, Pavir.9KG035694, Pavir.6KG332000, Pavir.3KG206583, Pavir.1KG163100, Pavir.7NG431200, Pavir.9NG134000, Pavir.5KG181400, Pavir.8NG166700, Pavir.2NG398200, Pavir.4NG205500, Pavir.4NG146400, Pavir.8KG032700, Pavir.4KG365101, Pavir.2KG349301, Pavir.2KG578300, Pavir.2KG360300, Pavir.9KG450700, Pavir.9KG451000, Pavir.9KG134500, Pavir.3NG010690, Pavir.9KG036000, Pavir.9KG514000, Pavir.9KG032100, Pavir.9KG342484, Pavir.3KG022100, Pavir.6KG305700, Pavir.9NG578800, Pavir.8NG030001, Pavir.9NG253700, Pavir.9NG143000, Pavir.9NG666900, Pavir.9NG578700, Pavir.4NG345200, Pavir.4NG345300, Pavir.2NG159100, Pavir.9NG146000, Pavir.9NG458714, Pavir.2NG619600, Pavir.2NG350403, Pavir.8KG254700, Pavir.8KG018100, Pavir.2KG241501, Pavir.2KG032900, Pavir.3NG142409, Pavir.9KG478600, Pavir.3KG124800, Pavir.3KG006444, Pavir.9NG686100, Pavir.8NG006900, Pavir.2NG612500, Pavir.2NG588520

Identifier: PWY-6351
Synonyms: IP3 biosynthesis
Pathway class: Cyclitol Biosynthesis
Linked pathways: D-myo-inositol (1,4,5)-trisphosphate -> D-myo-inositol (1,3,4)-trisphosphate biosynthesis; myo-inositol -> myo-inositol biosynthesis
Evidence in the reference record: computational

Summary (from the reference record of this pathway):
General Background myo-Inositol-containing phospholipids play an important role in the control of cellular functions within eukaryotic cells, being part of the intracellular signal transductions pathways from various regulators, including hormones, neurotransmitters, growth factors, and serum [PMID 164246]. When these regulators interact with their receptors in cell membranes, they induce the hydrolysis of certain phosphoinositides to produce second messenger molecules. A particularly important reaction is the cleavage of 1-phosphatidyl-1D-myo-inositol 4,5-bisphosphate, which produces two important secondary messaengers. One of the cleavage products, D-myo-inositol (1,4,5)-trisphosphate, mobilizes Ca2+ ions from intracellular vesicular stores [PMID 6605482, 6146314] while the other product, 1,2-diacyl-sn-glycerol, activates protein kinase C [PMID 438153, 6232463], resulting in a variety of biochemical and pharmacological responses. The second messengers derived from inositol phospholipids are crucial for initiation of cellular activation, proliferation, differentiation and apoptosis. Variability in the sensitivity of individual receptors to D-myo-inositol (1,4,5)-trisphosphate is a key factor that determines whether transient fluxes of Ca2+ release are destined to remain a localized phenomenon, or instead are recruited to produce calcium waves that sweep across the cell. About This Pathway Phosphatidylinositol is synthesized from CDP-diacylglycerol and myo-inositol by phosphatidylinositol synthase. This compound can be phosphorylated by several kinases. In this pathway, it is converted by phosphatidylinositol 4-kinase enzymes to phosphatidylinositol 4-phosphate, which is phosphorylated again by phosphatidylinositol-4-phosphate 5-kinases to form phosphatidylinositol 4,5-bisphosphate. Even though it has been shown that phosphatidylinositol 4,5-bisphosphate is also synthesized from phosphatidylinositol 5-phosphate [PMID 9367159], it is generally accepted that the majority of the phosphatidylinositol 4,5-bisphosphate in mammalian cells comes from phosphatidylinositol 4-phosphate phosphorylation [PMID 12897244]. The last step in this pathway, which is the most important, is catalyzed by phospholipase C enzymes. These enzymes, acting in response to receptor activation, cleave phosphatidylinositol-4,5-bisphosphate to 1,2-diacylglycerol (DAG) and D-myo-inositol (1,4,5)-trisphosphate (IP3). This signal transduction pathway is common to all eukaryotes, and these enzymes are found from yeast to mammals [PMID 4301226]. However, while yeast only have one or two isoform for each enzyme, mammals have very many isoforms (not all of which are presented here) that are expressed in different tissues and under different circumstances. The presence of so many isoforms enables the transducton of multiple signals without interference in complex networks of signaling cascades that are not yet well understood [PMID 18341203]. For example, humans have at least four isoforms of phosphatidylinositol 4-kinase, four isoforms of phosphatidylinositol-4-phosphate 5-kinase, and eleven isoforms of phospholipase C enzymes that belong to at least six distinct classes [PMID 11395409, 12117804, 17895620].
